Organism: Homo sapiens

Predicted complexes listed under this subunit:
1. C20orf203, [this subunit] [hu.MAP3]

Subunit: CNRIP1